Organism: Macaca mulatta

Ligands in cell-cell communication lists:
- JAM2: listed by ConnectomeDB2025; inferred from the human pair; PMID 25119047

Receptor: F11R